Acetyl-CoA biosynthesis in Thiobacillus denitrificans

Class: Metabolic intermediate biosynthesis. Proteins placed by automatic annotation (unreviewed entries).

Sub-pathway: acetyl-CoA from acetate
Step 1 of 2: acetate kinase (EC 2.7.2.1). Genes: ackA (ABW22_15165, A0A106BI99)
  acetate + ATP = acetyl phosphate + ADP [RHEA:11352]
